Organism: Bremerella volcania. Proteins placed by automatic annotation (unreviewed entries).

Other members. Genes: lspA (Pan97_10350, A0A518C497)

Pathway: lipoprotein biosynthesis (signal peptide cleavage) (protein modification) in Bremerella volcania.
